1,6-anhydro-N-acetylmuramate degradation in Aquamicrobium lusatiense

Class: Amino-sugar metabolism. Proteins placed by automatic annotation (unreviewed entries).

Member: anhydro-N-acetylmuramic acid kinase (EC 2.7.1.170). Genes: anmK (HNR59_001879, A0A7W9S268)
  1,6-anhydro-N-acetyl-beta-muramate + ATP + H2O = N-acetyl-D-muramate 6-phosphate + ADP + H(+) [RHEA:24952]
